# Lipoic acid metabolism - Meiothermus taiwanensis
KEGG pathway mtai00785
Organism: Meiothermus taiwanensis (Prokaryotes > Bacteria > Deinococcota > Meiothermus)
Derived from the reference map by orthology, which does not show that the pathway is active here.
Class: Metabolism > Metabolism of cofactors and vitamins

Pyruvate oxidation, pyruvate => acetyl-CoA (module M00307, complete in this genome):
(1) Pyruvate + Thiamin diphosphate => 2-(alpha-Hydroxyethyl)thiamine diphosphate. Pyruvate + Thiamin diphosphate <=> 2-(alpha-Hydroxyethyl)thiamine diphosphate + CO2 (R00014, EC 1.2.4.1). Catalysed by pyruvate dehydrogenase E1 component subunit alpha: Mtai_v1c14520; pyruvate dehydrogenase E1 component subunit beta: Mtai_v1c14530; pyruvate dehydrogenase E1 component: aceE (Mtai_v1c04000).
(2) 2-(alpha-Hydroxyethyl)thiamine diphosphate + Enzyme N6-(lipoyl)lysine <=> [Dihydrolipoyllysine-residue acetyltransferase] S-acetyldihydrolipoyllysine + Thiamin diphosphate (R03270, EC 1.2.4.1). Catalysed by pyruvate dehydrogenase E1 component subunit alpha: Mtai_v1c14520; pyruvate dehydrogenase E1 component subunit beta: Mtai_v1c14530; pyruvate dehydrogenase E1 component: aceE.
(3) [Dihydrolipoyllysine-residue acetyltransferase] S-acetyldihydrolipoyllysine => Acetyl-CoA + Enzyme N6-(dihydrolipoyl)lysine. Acetyl-CoA + Enzyme N6-(dihydrolipoyl)lysine <=> CoA + [Dihydrolipoyllysine-residue acetyltransferase] S-acetyldihydrolipoyllysine (R02569, EC 2.3.1.12). Catalysed by pyruvate dehydrogenase E2 component (dihydrolipoyllysine-residue acetyltransferase): aceF (Mtai_v1c04010).
Alternative to steps 1-3: Pyruvate => Acetyl-CoA. Pyruvate + CoA + NAD+ <=> Acetyl-CoA + CO2 + NADH + H+ (R00209, EC 1.2.1.104). Catalysed by pyruvate dehydrogenase E1 component subunit alpha: Mtai_v1c14520; pyruvate dehydrogenase E1 component subunit beta: Mtai_v1c14530; pyruvate dehydrogenase E1 component: aceE; dihydrolipoyl dehydrogenase: Mtai_v1c14270, pdhD (Mtai_v1c07450); pyruvate dehydrogenase E2 component (dihydrolipoyllysine-residue acetyltransferase): aceF.
(4) Enzyme N6-(dihydrolipoyl)lysine <=> Enzyme N6-(lipoyl)lysine. Enzyme N6-(dihydrolipoyl)lysine + NAD+ <=> Enzyme N6-(lipoyl)lysine + NADH + H+ (R07618, EC 1.8.1.4). Catalysed by dihydrolipoyl dehydrogenase: Mtai_v1c14270, pdhD.

Lipoic acid biosynthesis, plants and bacteria, octanoyl-ACP => dihydrolipoyl-E2/H (module M00881, complete in this genome):
(1) Octanoyl-[acp] => [Lipoyl-carrier protein E2]-N6-octanoyl-L-lysine. Octanoyl-[acp] + Lipoyl-carrier protein E2 <=> [Lipoyl-carrier protein E2]-N6-octanoyl-L-lysine + Acyl-carrier protein (R12427, EC 2.3.1.181). Catalysed by lipoyl(octanoyl) transferase: Mtai_v1c11890.
(2) [Lipoyl-carrier protein E2]-N6-octanoyl-L-lysine => Enzyme N6-(dihydrolipoyl)lysine. [Lipoyl-carrier protein E2]-N6-octanoyl-L-lysine + [Fe-S] cluster scaffold protein carrying a [4Fe-4S]2+ cluster + 2 S-Adenosyl-L-methionine + 2 Reduced [2Fe-2S] ferredoxin + 8 H+ <=> Enzyme N6-(dihydrolipoyl)lysine + [Fe-S] cluster scaffold protein + 2 Hydrogen sulfide + 4 Fe2+ + 2 L-Methionine + 2 5'-Deoxyadenosine + 2 Oxidized [2Fe-2S] ferredoxin (R12423, EC 2.8.1.8). Catalysed by lipoyl synthase: Mtai_v1c11880.
(3) From the substrate of step 1: Octanoyl-[acp] => [Glycine cleavage system H]-N6-octanoyl-L-lysine. Octanoyl-[acp] + Glycine cleavage system H <=> [Glycine cleavage system H]-N6-octanoyl-L-lysine + Acyl-carrier protein (R12428, EC 2.3.1.181). Catalysed by lipoyl(octanoyl) transferase: Mtai_v1c11890.
(4) [Glycine cleavage system H]-N6-octanoyl-L-lysine => Dihydrolipoylprotein. [Glycine cleavage system H]-N6-octanoyl-L-lysine + [Fe-S] cluster scaffold protein carrying a [4Fe-4S]2+ cluster + 2 S-Adenosyl-L-methionine + 2 Reduced [2Fe-2S] ferredoxin + 8 H+ <=> Dihydrolipoylprotein + [Fe-S] cluster scaffold protein + 2 Hydrogen sulfide + 4 Fe2+ + 2 L-Methionine + 2 5'-Deoxyadenosine + 2 Oxidized [2Fe-2S] ferredoxin (R12424, EC 2.8.1.8). Catalysed by lipoyl synthase: Mtai_v1c11880.

Glycine cleavage system (module M00621, complete in this genome):
(1) Glycine + Lipoylprotein <=> [Protein]-S8-aminomethyldihydrolipoyllysine + CO2 (R03425, EC 1.4.4.2). Catalysed by glycine cleavage system P protein (glycine dehydrogenase): Mtai_v1c12480.
(2) [Protein]-S8-aminomethyldihydrolipoyllysine + Tetrahydrofolate <=> Dihydrolipoylprotein + 5,10-Methylenetetrahydrofolate + Ammonia (R04125, EC 2.1.2.10). Catalysed by glycine cleavage system T protein (aminomethyltransferase): Mtai_v1c12440.
(3) Dihydrolipoylprotein <=> Lipoylprotein. Dihydrolipoylprotein + NAD+ <=> Lipoylprotein + NADH + H+ (R03815, EC 1.8.1.4). Catalysed by dihydrolipoyl dehydrogenase: Mtai_v1c14270, pdhD.
(4) From the substrate of step 2: Glycine + Tetrahydrofolate => Ammonia + 5,10-Methylenetetrahydrofolate. Glycine + Tetrahydrofolate + NAD+ <=> 5,10-Methylenetetrahydrofolate + Ammonia + CO2 + NADH + H+ (R01221, EC 1.4.1.27). Catalysed by glycine cleavage system P protein (glycine dehydrogenase): Mtai_v1c12480; dihydrolipoyl dehydrogenase: Mtai_v1c14270, pdhD; glycine cleavage system T protein (aminomethyltransferase): Mtai_v1c12440; glycine cleavage system H protein: Mtai_v1c12450.

Further reactions:
Links Enzyme N6-(dihydrolipoyl)lysine + 2-Methylpropanoyl-CoA and [Dihydrolipoyllysine-residue (2-methylpropanoyl)transferase] S-(2-methylpropanoyl)dihydrolipoyllysine. 2-Methylpropanoyl-CoA + Enzyme N6-(dihydrolipoyl)lysine <=> CoA + [Dihydrolipoyllysine-residue (2-methylpropanoyl)transferase] S-(2-methylpropanoyl)dihydrolipoyllysine (R02662, EC 2.3.1.168). Catalysed by 2-oxoisovalerate dehydrogenase E2 component (dihydrolipoyl transacylase): pdhC (Mtai_v1c07460).
Links Enzyme N6-(dihydrolipoyl)lysine + (S)-2-Methylbutanoyl-CoA and [Dihydrolipoyllysine-residue (2-methylpropanoyl)transferase] S-(2-methylbutanoyl)dihydrolipoyllysine. (S)-2-Methylbutanoyl-CoA + Enzyme N6-(dihydrolipoyl)lysine <=> CoA + [Dihydrolipoyllysine-residue (2-methylpropanoyl)transferase] S-(2-methylbutanoyl)dihydrolipoyllysine (R03174, EC 2.3.1.168). Catalysed by 2-oxoisovalerate dehydrogenase E2 component (dihydrolipoyl transacylase): pdhC.
Links Enzyme N6-(dihydrolipoyl)lysine + 3-Methylbutanoyl-CoA and [Dihydrolipoyllysine-residue (2-methylpropanoyl)transferase] S-(3-methylbutanoyl)dihydrolipoyllysine. 3-Methylbutanoyl-CoA + Enzyme N6-(dihydrolipoyl)lysine <=> CoA + [Dihydrolipoyllysine-residue (2-methylpropanoyl)transferase] S-(3-methylbutanoyl)dihydrolipoyllysine (R04097, EC 2.3.1.168). Catalysed by 2-oxoisovalerate dehydrogenase E2 component (dihydrolipoyl transacylase): pdhC.
2-Oxoglutarate + Thiamin diphosphate => 3-Carboxy-1-hydroxypropyl-ThPP. 2-Oxoglutarate + Thiamin diphosphate <=> 3-Carboxy-1-hydroxypropyl-ThPP + CO2 (R00621, EC 1.2.4.2). Catalysed by 2-oxoglutarate dehydrogenase E1 component: Mtai_v1c14250.
3-Carboxy-1-hydroxypropyl-ThPP + Enzyme N6-(lipoyl)lysine <=> [Dihydrolipoyllysine-residue succinyltransferase] S-succinyldihydrolipoyllysine + Thiamin diphosphate (R03316, EC 1.2.4.2). Catalysed by 2-oxoglutarate dehydrogenase E1 component: Mtai_v1c14250.
Links Thiamin diphosphate + 3-Methyl-2-oxobutanoic acid and 2-Methyl-1-hydroxypropyl-ThPP. 3-Methyl-2-oxobutanoic acid + Thiamin diphosphate <=> 2-Methyl-1-hydroxypropyl-ThPP + CO2 (R07599, EC 1.2.4.4). Catalysed by 2-oxoisovalerate dehydrogenase E1 component subunit alpha: Mtai_v1c07480; 2-oxoisovalerate dehydrogenase E1 component subunit beta: Mtai_v1c07470.
Links 2-Methyl-1-hydroxypropyl-ThPP + Enzyme N6-(lipoyl)lysine and Thiamin diphosphate + [Dihydrolipoyllysine-residue (2-methylpropanoyl)transferase] S-(2-methylpropanoyl)dihydrolipoyllysine. 2-Methyl-1-hydroxypropyl-ThPP + Enzyme N6-(lipoyl)lysine <=> [Dihydrolipoyllysine-residue (2-methylpropanoyl)transferase] S-(2-methylpropanoyl)dihydrolipoyllysine + Thiamin diphosphate (R07600, EC 1.2.4.4). Catalysed by 2-oxoisovalerate dehydrogenase E1 component subunit alpha: Mtai_v1c07480; 2-oxoisovalerate dehydrogenase E1 component subunit beta: Mtai_v1c07470.
Links Thiamin diphosphate + 4-Methyl-2-oxopentanoate and 3-Methyl-1-hydroxybutyl-ThPP. 4-Methyl-2-oxopentanoate + Thiamin diphosphate <=> 3-Methyl-1-hydroxybutyl-ThPP + CO2 (R07601, EC 1.2.4.4). Catalysed by 2-oxoisovalerate dehydrogenase E1 component subunit alpha: Mtai_v1c07480; 2-oxoisovalerate dehydrogenase E1 component subunit beta: Mtai_v1c07470.
Links 3-Methyl-1-hydroxybutyl-ThPP + Enzyme N6-(lipoyl)lysine and Thiamin diphosphate + [Dihydrolipoyllysine-residue (2-methylpropanoyl)transferase] S-(3-methylbutanoyl)dihydrolipoyllysine. 3-Methyl-1-hydroxybutyl-ThPP + Enzyme N6-(lipoyl)lysine <=> [Dihydrolipoyllysine-residue (2-methylpropanoyl)transferase] S-(3-methylbutanoyl)dihydrolipoyllysine + Thiamin diphosphate (R07602, EC 1.2.4.4). Catalysed by 2-oxoisovalerate dehydrogenase E1 component subunit alpha: Mtai_v1c07480; 2-oxoisovalerate dehydrogenase E1 component subunit beta: Mtai_v1c07470.
Links Thiamin diphosphate + (S)-3-Methyl-2-oxopentanoic acid and 2-Methyl-1-hydroxybutyl-ThPP. (S)-3-Methyl-2-oxopentanoic acid + Thiamin diphosphate <=> 2-Methyl-1-hydroxybutyl-ThPP + CO2 (R07603, EC 1.2.4.4). Catalysed by 2-oxoisovalerate dehydrogenase E1 component subunit alpha: Mtai_v1c07480; 2-oxoisovalerate dehydrogenase E1 component subunit beta: Mtai_v1c07470.
Links 2-Methyl-1-hydroxybutyl-ThPP + Enzyme N6-(lipoyl)lysine and Thiamin diphosphate + [Dihydrolipoyllysine-residue (2-methylpropanoyl)transferase] S-(2-methylbutanoyl)dihydrolipoyllysine. 2-Methyl-1-hydroxybutyl-ThPP + Enzyme N6-(lipoyl)lysine <=> [Dihydrolipoyllysine-residue (2-methylpropanoyl)transferase] S-(2-methylbutanoyl)dihydrolipoyllysine + Thiamin diphosphate (R07604, EC 1.2.4.4). Catalysed by 2-oxoisovalerate dehydrogenase E1 component subunit alpha: Mtai_v1c07480; 2-oxoisovalerate dehydrogenase E1 component subunit beta: Mtai_v1c07470.
[Dihydrolipoyllysine-residue succinyltransferase] S-glutaryldihydrolipoyllysine => Enzyme N6-(dihydrolipoyl)lysine + Glutaryl-CoA. Glutaryl-CoA + Enzyme N6-(dihydrolipoyl)lysine <=> CoA + [Dihydrolipoyllysine-residue succinyltransferase] S-glutaryldihydrolipoyllysine (R02571, EC 2.3.1.61). Catalysed by 2-oxoglutarate dehydrogenase E2 component (dihydrolipoamide succinyltransferase): Mtai_v1c14260.
[Dihydrolipoyllysine-residue succinyltransferase] S-succinyldihydrolipoyllysine => Succinyl-CoA + Enzyme N6-(dihydrolipoyl)lysine. Succinyl-CoA + Enzyme N6-(dihydrolipoyl)lysine <=> CoA + [Dihydrolipoyllysine-residue succinyltransferase] S-succinyldihydrolipoyllysine (R02570, EC 2.3.1.61). Catalysed by 2-oxoglutarate dehydrogenase E2 component (dihydrolipoamide succinyltransferase): Mtai_v1c14260.

Modules complete in this genome:
Glycine cleavage system (M00621)
Pyruvate oxidation, pyruvate => acetyl-CoA (M00307)
Lipoic acid biosynthesis, plants and bacteria, octanoyl-ACP => dihydrolipoyl-E2/H (M00881)
